Organism: Davidia involucrata
Source: MapMan bin assignment (PLAZA 5.0)

Genes assigned to this bin (3):
- Dinv05264
- Dinv24411
- Dinv30849

MapMan bin: Protein biosynthesis > translation initiation > Pre-Initiation Complex (PIC) module > eIF3 mRNA-to-PIC binding complex > component eIF3a
Identifier: 17.4.1.3.1
Parent bin: Protein biosynthesis > translation initiation > Pre-Initiation Complex (PIC) module > eIF3 mRNA-to-PIC binding complex
